One subsystem of AGORA2 Fusobacterium nucleatum subsp vincentii ATCC 49256, a genome-scale metabolic model of Fusobacterium nucleatum subsp vincentii ATCC 49256, version 2.01: 7 reactions and 9 genes.

reaction | equation | compartment | EC | gene rule | PMID
4-amino-5-hydroxymethyl-2-methylpyrimidine synthetase | 5-amino-1-(5-phospho-D-ribosyl)imidazole + Water → 4-Amino-5-hydroxymethyl-2-methylpyrimidine + glycolaldehyde + 0.5 O2 + hydrogenphosphate | cytosol | - | Fusobacterium_nucleatum_subsp_vincentii_ATCC_49256.RAST.CDS.1427 | -
hydroxymethylpyrimidine kinase (ATP) | 4-Amino-5-hydroxymethyl-2-methylpyrimidine + ATP → 4-Amino-2-methyl-5-phosphomethylpyrimidine + ADP + proton | cytosol | 2.7.1.49 | Fusobacterium_nucleatum_subsp_vincentii_ATCC_49256.RAST.CDS.1425 | -
phosphomethylpyrimidine kinase | 4-Amino-2-methyl-5-phosphomethylpyrimidine + ATP → 2-Methyl-4-amino-5-hydroxymethylpyrimidine diphosphate + ADP | cytosol | 2.7.4.7 | Fusobacterium_nucleatum_subsp_vincentii_ATCC_49256.RAST.CDS.1425 | -
thiamine-phosphate diphosphorylase | 2-Methyl-4-amino-5-hydroxymethylpyrimidine diphosphate + 4-Methyl-5-(2-phosphoethyl)-thiazole + proton → Diphosphate + Thiamin monophosphate | cytosol | 2.5.1.3 | Fusobacterium_nucleatum_subsp_vincentii_ATCC_49256.RAST.CDS.1426 | -
4-amino-2-methyl-5-phosphomethylpyrimidine synthetase | 5-amino-1-(5-phospho-D-ribosyl)imidazole + Water + Nicotinamide adenine dinucleotide → 4-Amino-2-methyl-5-phosphomethylpyrimidine + 2 Formate + 3 proton + Nicotinamide adenine dinucleotide - reduced | cytosol | - | - | -
thiazole phosphate synthesis | ATP + L-cysteine + 1-deoxy-D-xylulose 5-phosphate + L-tyrosine → 4-Hydroxy-benzyl alcohol + 4-Methyl-5-(2-phosphoethyl)-thiazole + L-alanine + AMP + Carbon dioxide + Water + proton + Diphosphate | cytosol | - | (Fusobacterium_nucleatum_subsp_vincentii_ATCC_49256.RAST.CDS.2288 or Fusobacterium_nucleatum_subsp_vincentii_ATCC_49256.RAST.CDS.2287) and Fusobacterium_nucleatum_subsp_vincentii_ATCC_49256.RAST.CDS.1430 and unknown gene and Fusobacterium_nucleatum_subsp_vincentii_ATCC_49256.RAST.CDS.1428 and Fusobacterium_nucleatum_subsp_vincentii_ATCC_49256.RAST.CDS.1429 and unknown gene | -
Thiamin Pyrophosphokinase (Ec 2.7.6.2) | ATP + Thiamin → AMP + proton + Thiamine diphosphate | cytosol | 2.7.6.2 | Fusobacterium_nucleatum_subsp_vincentii_ATCC_49256.RAST.CDS.222 | -

Subsystem: Thiamine metabolism